Butanoate metabolism in Salinicoccus halodurans H3B36
Subsystem of EMBL GEMs Salinicoccus halodurans H3B36, a genome-scale metabolic model of Salinicoccus halodurans H3B36. It holds 6 reactions and 6 genes.
The model file names no subsystems; reactions are grouped by the subsystem or pathway that their identifiers have in BiGG, VMH, KEGG or MetaCyc, so a group may be only a fragment of its pathway.

1. R R  butanediol dehydrogenase, EC 1.1.1.4
   NAD+ + R R 2 3 Butanediol <=> H+ + NADH + R Acetoin  (cytosol)
   Genes: WP_046789688.1

2. Acetoin dehydrogenase, EC 1.1.1.303
   NAD+ + R Acetoin => H+ + NADH + Diacetyl  (cytosol)
   Genes: WP_046790690.1

3. Acetoin dehydrogenase
   NADP+ + R Acetoin => H+ + NADPH + Diacetyl  (cytosol)
   Genes: WP_046790690.1

4. Butyrate kinase, EC 2.7.2.7
   ATP + Butyrate (n-C4:0) => ADP + Butanoyl phosphate  (cytosol)
   Genes: WP_046790228.1

5. Phosphate butyryltransferase, EC 2.3.1.19
   Butanoyl-CoA + Phosphate <=> CoA + Butanoyl phosphate  (cytosol)
   Genes: WP_046790226.1 or WP_046791234.1

6. HCO3 equilibration reaction, EC 4.2.1.1
   CO2 + H2O <=> H+ + Bicarbonate  (cytosol)
   Genes: WP_046790665.1 (can also be spontaneous)